AMP biosynthesis via salvage pathway in Caenorhabditis remanei

Class: Purine metabolism. Proteins placed by automatic annotation (unreviewed entries).

Sub-pathway: AMP from adenine
Step 1 of 1: adenine phosphoribosyltransferase (EC 2.4.2.7). Genes: CRE_03628 (E3LXC7), FL82_16215 (A0A260ZC13)
  AMP + diphosphate = 5-phospho-alpha-D-ribose 1-diphosphate + adenine [RHEA:16609]

Sub-pathway: AMP from adenosine
Step 1 of 1: adenosine kinase (EC 2.7.1.20). Genes: CRE_12584 (E3M7S5)
  adenosine + ATP = AMP + ADP + H(+) [RHEA:20824]

Not placed at a step:
Other members. Genes: FL82_03911 (A0A261AJP6)
